Valine, leucine and isoleucine biosynthesis - Picosynechococcus sp. PCC 7002
KEGG pathway syp00290
Organism: Picosynechococcus sp. PCC 7002 (Prokaryotes > Bacteria > Cyanobacteriota > Picosynechococcus)
The steps and any description are KEGG's general ones. This genome's genes are matched to them by orthology.
Class: Metabolism > Amino acid metabolism

Valine/isoleucine biosynthesis, pyruvate => valine / 2-oxobutanoate => isoleucine (module M00019, complete in this genome)
(1) Pyruvate => (S)-2-Acetolactate. (S)-2-Acetolactate + CO2 <=> 2 Pyruvate (R00226, EC 2.2.1.6). Catalysed by acetolactate synthase I/II/III large subunit: ilvB (SYNPCC7002_A2770), ilvB (SYNPCC7002_A2797); acetolactate synthase I/III small subunit: ilvN (SYNPCC7002_A2704).
(2) (S)-2-Acetolactate <=> 3-Hydroxy-3-methyl-2-oxobutanoic acid (R05071, EC 1.1.1.86). Catalysed by ketol-acid reductoisomerase: ilvC (SYNPCC7002_A1278).
(3) 3-Hydroxy-3-methyl-2-oxobutanoic acid <=> (R)-2,3-Dihydroxy-3-methylbutanoate. (R)-2,3-Dihydroxy-3-methylbutanoate + NADP+ <=> 3-Hydroxy-3-methyl-2-oxobutanoic acid + NADPH + H+ (R04440, EC 1.1.1.86). Catalysed by ketol-acid reductoisomerase: ilvC.
  Alternative to steps 2-3: (S)-2-Acetolactate => (R)-2,3-Dihydroxy-3-methylbutanoate. (R)-2,3-Dihydroxy-3-methylbutanoate + NADP+ <=> (S)-2-Acetolactate + NADPH + H+ (R04439, EC 1.1.1.86). Catalysed by ketol-acid reductoisomerase: ilvC.
(4) (R)-2,3-Dihydroxy-3-methylbutanoate => 3-Methyl-2-oxobutanoic acid. (R)-2,3-Dihydroxy-3-methylbutanoate <=> 3-Methyl-2-oxobutanoic acid + H2O (R04441, EC 4.2.1.9). Catalysed by dihydroxy-acid dehydratase: ilvD (SYNPCC7002_A0652).
(5) 3-Methyl-2-oxobutanoic acid => L-Valine. L-Valine + 2-Oxoglutarate <=> 3-Methyl-2-oxobutanoic acid + L-Glutamate (R01214, EC 2.6.1.42). Catalysed by branched-chain amino acid aminotransferase: ilvE (SYNPCC7002_A1863).
(6) New starting compound: 2-Oxobutanoate => (S)-2-Aceto-2-hydroxybutanoate. Pyruvate + 2-Oxobutanoate <=> (S)-2-Aceto-2-hydroxybutanoate + CO2 (R08648, EC 2.2.1.6). Catalysed by acetolactate synthase I/II/III large subunit: ilvB; acetolactate synthase I/III small subunit: ilvN.
(7) (S)-2-Aceto-2-hydroxybutanoate <=> (R)-3-Hydroxy-3-methyl-2-oxopentanoate (R05069, EC 1.1.1.86). Catalysed by ketol-acid reductoisomerase: ilvC.
(8) (R)-3-Hydroxy-3-methyl-2-oxopentanoate <=> (R)-2,3-Dihydroxy-3-methylpentanoate. (R)-2,3-Dihydroxy-3-methylpentanoate + NADP+ <=> (R)-3-Hydroxy-3-methyl-2-oxopentanoate + NADPH + H+ (R05068, EC 1.1.1.86). Catalysed by ketol-acid reductoisomerase: ilvC.
(9) (R)-2,3-Dihydroxy-3-methylpentanoate => (S)-3-Methyl-2-oxopentanoic acid. (R)-2,3-Dihydroxy-3-methylpentanoate <=> (S)-3-Methyl-2-oxopentanoic acid + H2O (R05070, EC 4.2.1.9). Catalysed by dihydroxy-acid dehydratase: ilvD.
(10) (S)-3-Methyl-2-oxopentanoic acid => L-Isoleucine. L-Isoleucine + 2-Oxoglutarate <=> (S)-3-Methyl-2-oxopentanoic acid + L-Glutamate (R02199, EC 2.6.1.42). Catalysed by branched-chain amino acid aminotransferase: ilvE.

Leucine biosynthesis, 2-oxoisovalerate => 2-oxoisocaproate (module M00432, complete in this genome)
(1) 3-Methyl-2-oxobutanoic acid + Acetyl-CoA => alpha-Isopropylmalate. alpha-Isopropylmalate + CoA <=> Acetyl-CoA + 3-Methyl-2-oxobutanoic acid + H2O (R01213, EC 2.3.3.13). Catalysed by 2-isopropylmalate synthase: leuA (SYNPCC7002_A1356), SYNPCC7002_A0730.
(2) alpha-Isopropylmalate <=> (2R,3S)-3-Isopropylmalate. alpha-Isopropylmalate <=> 2-Isopropylmaleate + H2O (R03968, EC 4.2.1.33). Catalysed by 3-isopropylmalate/(R)-2-methylmalate dehydratase large subunit: leuC (SYNPCC7002_A1353); 3-isopropylmalate/(R)-2-methylmalate dehydratase small subunit: leuD (SYNPCC7002_A0456). Then: (2R,3S)-3-Isopropylmalate <=> 2-Isopropylmaleate + H2O (R04001, EC 4.2.1.33). Catalysed by 3-isopropylmalate/(R)-2-methylmalate dehydratase large subunit: leuC; 3-isopropylmalate/(R)-2-methylmalate dehydratase small subunit: leuD.
(3) (2R,3S)-3-Isopropylmalate => 4-Methyl-2-oxopentanoate. (2R,3S)-3-Isopropylmalate + NAD+ <=> (2S)-2-Isopropyl-3-oxosuccinate + NADH + H+ (R04426, EC 1.1.1.85). Catalysed by 3-isopropylmalate dehydrogenase: leuB (SYNPCC7002_A2354). Then: 4-Methyl-2-oxopentanoate + CO2 <=> (2S)-2-Isopropyl-3-oxosuccinate (R01652). Non-enzymatic.

Isoleucine biosynthesis, pyruvate => 2-oxobutanoate (module M00535, partly present)
(1) Pyruvate => (R)-2-Methylmalate. Reaction R07399. No gene is listed for this step.
(2) (R)-2-Methylmalate => 2-Methylmaleate. (R)-2-Methylmalate <=> 2-Methylmaleate + H2O (R03896, EC 4.2.1.35). Catalysed by 3-isopropylmalate/(R)-2-methylmalate dehydratase large subunit: leuC; 3-isopropylmalate/(R)-2-methylmalate dehydratase small subunit: leuD.
(3) 2-Methylmaleate => D-erythro-3-Methylmalate. 2-Methylmaleate + H2O <=> D-erythro-3-Methylmalate (R03898, EC 4.2.1.35). Catalysed by 3-isopropylmalate/(R)-2-methylmalate dehydratase large subunit: leuC; 3-isopropylmalate/(R)-2-methylmalate dehydratase small subunit: leuD.
(4) D-erythro-3-Methylmalate => 2-Oxobutanoate. 2-Oxobutanoate + CO2 + NADH + H+ <=> D-erythro-3-Methylmalate + NAD+ (R00994, EC 1.1.1.85). Catalysed by 3-isopropylmalate dehydrogenase: leuB.

Further reactions
  L-Threonine => 2-Oxobutanoate. L-Threonine <=> 2-Oxobutanoate + Ammonia (R00996, EC 4.3.1.19). Catalysed by threonine dehydratase: ilvA (SYNPCC7002_A1616).
  3-Methyl-2-oxobutanoic acid <=> L-Valine. L-Valine + Pyruvate <=> 3-Methyl-2-oxobutanoic acid + L-Alanine (R01215, EC 2.6.1.66). Catalysed by valine--pyruvate aminotransferase: avtA (SYNPCC7002_A0235).
  L-Leucine <=> 4-Methyl-2-oxopentanoate. L-Leucine + 2-Oxoglutarate <=> 4-Methyl-2-oxopentanoate + L-Glutamate (R01090, EC 2.6.1.42). Catalysed by branched-chain amino acid aminotransferase: ilvE.

Modules complete in this genome
  Valine/isoleucine biosynthesis, pyruvate => valine / 2-oxobutanoate => isoleucine (M00019)
  Isoleucine biosynthesis, threonine => 2-oxobutanoate => isoleucine (M00570)
  Leucine biosynthesis, 2-oxoisovalerate => 2-oxoisocaproate (M00432)
